Phenylalanine metabolism - Balaenoptera musculus (blue whale)
KEGG pathway bmus00360
Organism: Balaenoptera musculus (blue whale) (Eukaryotes > Animals > Mammals > Artiodactyla)
Derived from the reference map by orthology, which does not show that the pathway is active here.
Class: Metabolism > Amino acid metabolism

Reactions:
Phenylacetyl-CoA => Phenylacetylglycine. Phenylacetyl-CoA + Glycine <=> Phenylacetylglycine + CoA (R05841, EC 2.3.1.192). Catalysed by glycine N-phenylacetyltransferase: 118900008.
Phenylpyruvate <=> L-Phenylalanine. L-Phenylalanine + 2-Oxoglutarate <=> Phenylpyruvate + L-Glutamate (R00694, EC 2.6.1.1, 2.6.1.5). Catalysed by tyrosine aminotransferase: TAT (118885922); aspartate aminotransferase, cytoplasmic: GOT1L1 (118888015), GOT1 (118882484); aspartate aminotransferase, mitochondrial: GOT2 (118884736).
Phenylpyruvate => 2-Hydroxyphenylacetate. Phenylpyruvate + Oxygen <=> 2-Hydroxyphenylacetate + CO2 (R01372, EC 1.13.11.27). Catalysed by 4-hydroxyphenylpyruvate dioxygenase: HPD (118880200).
Phenylacetaldehyde <=> Phenylacetic acid. Phenylacetaldehyde + NAD+ + H2O <=> Phenylacetic acid + NADH + H+ (R02536, EC 1.2.1.5). Catalysed by aldehyde dehydrogenase (NAD(P)+): 118899619, ALDH3A1 (118886778), ALDH3B1 (118900264).
Phenylacetaldehyde <=> Phenylacetic acid. Phenylacetaldehyde + NADP+ + H2O <=> Phenylacetic acid + NADPH + H+ (R02537, EC 1.2.1.5). Catalysed by aldehyde dehydrogenase (NAD(P)+): 118899619, ALDH3A1, ALDH3B1.
Phenylpyruvate <=> 2-Hydroxy-3-phenylpropenoate (R01378, EC 5.3.2.1). Catalysed by phenylpyruvate tautomerase: MIF (118906908), 118895606.
L-Phenylalanine => Phenylpyruvate. L-Phenylalanine + H2O + Oxygen <=> Phenylpyruvate + Ammonia + Hydrogen peroxide (R00689, EC 1.4.3.2). Catalysed by L-amino-acid oxidase: IL4I1 (118885416), 118892576.
L-Phenylalanine => Phenethylamine. L-Phenylalanine <=> Phenethylamine + CO2 (R00699, EC 4.1.1.28). Catalysed by aromatic-L-amino-acid/L-tryptophan decarboxylase: DDC (118901316).
Phenethylamine <=> Phenylacetaldehyde. Phenethylamine + Oxygen + H2O <=> Phenylacetaldehyde + Ammonia + Hydrogen peroxide (R02613, EC 1.4.3.21, 1.4.3.4). Catalysed by monoamine oxidase: MAOB (118888535), MAOA (118889164); primary-amine oxidase: AOC3 (118886222), AOC2 (118886223), 118886225.
L-Phenylalanine => L-Tyrosine. Tetrahydrobiopterin + L-Phenylalanine + Oxygen <=> Dihydrobiopterin + L-Tyrosine + H2O (R01795, EC 1.14.16.1). Catalysed by phenylalanine-4-hydroxylase: PAH (118902527).

Compounds on the reference map, across all species:
Pyruvate; Acetyl-CoA; Succinate; L-Phenylalanine; L-Tyrosine; Acetaldehyde; Succinyl-CoA; Fumarate; Phenylpyruvate; trans-Cinnamate; Benzoyl-CoA; Phenylacetyl-CoA; 2-Hydroxy-2,4-pentadienoate; Phenylacetaldehyde; 4-Hydroxyphenylacetate; 3-(2-Hydroxyphenyl)propanoate; trans-2-Hydroxycinnamate; alpha-Oxo-benzeneacetic acid; 3-Oxoadipyl-CoA; D-Phenylalanine; 2-Phenylacetamide; 2-Hydroxy-3-phenylpropenoate; N-Acetyl-L-phenylalanine; 4-Hydroxy-2-oxopentanoate; 3-(2,3-Dihydroxyphenyl)propanoate; Phenylacetylglutamine; 2-Hydroxy-6-oxonona-2,4-diene-1,9-dioate; Phenethylamine; 3-Hydroxyphenylacetate; Phenylacetylglycine; Phenyllactate; Phenylpropanoate; 2-Hydroxyphenylacetate; Phenylethyl alcohol; 2,6-Dihydroxyphenylacetate; Phenylacetic acid; 3-(3-Hydroxyphenyl)propanoic acid; cis-3-(Carboxy-ethyl)-3,5-cyclo-hexadiene-1,2-diol; trans-3-Hydroxycinnamate; cis-3-(3-Carboxyethenyl)-3,5-cyclohexadiene-1,2-diol; trans-2,3-Dihydroxycinnamate; 2-Hydroxy-6-ketononatrienedioate; 5-Carboxy-2-pentenoyl-CoA; (3S)-3-Hydroxyadipyl-CoA; Phenylglyoxylyl-CoA; 3-Oxo-5,6-dehydrosuberyl-CoA; 3-Oxo-5,6-dehydrosuberyl-CoA semialdehyde; 2-Oxepin-2(3H)-ylideneacetyl-CoA; 2-(1,2-Epoxy-1,2-dihydrophenyl)acetyl-CoA

Related pathways:
Glycolysis / Gluconeogenesis; Citrate cycle (TCA cycle); Tyrosine metabolism; Phenylalanine, tyrosine and tryptophan biosynthesis
